Organism: Brevundimonas subvibrioides ATCC 15264. Proteins placed by automatic annotation (unreviewed entries).

Member: apolipoprotein N-acyltransferase (EC 2.3.1.269). Genes: lnt (Bresu_0230, D9QJ20)
  N-terminal S-1,2-diacyl-sn-glyceryl-L-cysteinyl-[lipoprotein] + a glycerophospholipid = N-acyl-S-1,2-diacyl-sn-glyceryl-L-cysteinyl-[lipoprotein] + a 2-acyl-sn-glycero-3-phospholipid + H(+) [RHEA:48228]

Pathway: lipoprotein biosynthesis (N-acyl transfer) (protein modification) in Brevundimonas subvibrioides ATCC 15264.
